Gemmobacter-aquarius (paromita98/RECONSTRUCTION-OF-GENOME-SCALE-METABOLIC-MODEL): L-glutamate degradation II
Organism: Paragemmobacter aquarius
8 reactions and 4 genes.

- 2-Oxoglutarate + L-Aspartate ⇌ L-Glutamate + Oxaloacetate in the cytosol. L-Aspartate:2-oxoglutarate aminotransferase (EC 2.6.1.1), encoded by NZ_CP028918_1_2445599_2446780 or NZ_CP028918_1_351560_352732. KEGG R00355; MetaNetX MNXR96079.
- 2-Oxoglutarate + L-Phenylalanine ⇌ L-Glutamate + Phenylpyruvate in the cytosol. L-Phenylalanine:2-oxoglutarate aminotransferase (EC 2.6.1.1, 2.6.1.57, 2.6.1.27), encoded by NZ_CP028918_1_2445599_2446780 or NZ_CP028918_1_351560_352732. MetaNetX MNXR102631.
- 2-Oxoglutarate + L-Tyrosine ⇌ L-Glutamate + p-hydroxyphenylpyruvate in the cytosol. L-Tyrosine:2-oxoglutarate aminotransferase (EC 2.6.1.1), encoded by NZ_CP028918_1_2445599_2446780 or NZ_CP028918_1_351560_352732. KEGG R00734; MetaNetX MNXR105000.
- 2-Oxoglutarate + L-Cysteine ⇌ L-Glutamate + Mercaptopyruvate in the cytosol. L-Cysteine:2-oxoglutarate aminotransferase (EC 2.6.1.1), encoded by NZ_CP028918_1_2445599_2446780 or NZ_CP028918_1_351560_352732. KEGG R00895, R00896; MetaNetX MNXR96990.
- 2-Oxoglutarate + L-Cysteate ⇌ L-Glutamate + 3-Sulfopyruvate in the cytosol. L-Cysteate:2-oxoglutarate aminotransferase (EC 2.6.1.1), encoded by NZ_CP028918_1_2445599_2446780 or NZ_CP028918_1_351560_352732. KEGG R02433; MetaNetX MNXR95161.
- 2-Oxoglutarate + 3-Sulfinoalanine ⇌ L-Glutamate + 3-Sulfinopyruvate in the cytosol. 3-Sulfino-L-alanine:2-oxoglutarate aminotransferase (EC 2.6.1.1), encoded by NZ_CP028918_1_2445599_2446780 or NZ_CP028918_1_351560_352732. KEGG R02619; MetaNetX MNXR107620.
- 2-Oxoglutarate + (2S,4R)-2-amino-4-hydroxypentanedioate ⇌ L-Glutamate + (2R)-2-hydroxy-4-oxopentanedioate in the cytosol. L-erythro-4-Hydroxyglutamate:2-oxoglutarate aminotransferase (EC 2.6.1.1), encoded by NZ_CP028918_1_2445599_2446780 or NZ_CP028918_1_2468764_2468006 or NZ_CP028918_1_351560_352732.
- L-Aspartate → NH3 + Fumarate in the cytosol. L-Aspartate ammonia-lyase (EC 4.3.1.1), encoded by NZ_CP028918_1_2397657_2399033. KEGG R00490; MetaNetX MNXR96099.

Genes: NZ_CP028918_1_2445599_2446780, NZ_CP028918_1_351560_352732, NZ_CP028918_1_2397657_2399033, NZ_CP028918_1_2468764_2468006